# RNA processing > organelle machinery > pre-RNA splicing > plastidial RNA splicing > trans-splicing factor (PPR4)

Organism: Marchantia polymorpha
Source: MapMan bin assignment (MapMan store resource 538)

Genes assigned to this bin (1):
- mapoly0061s0009

Identifier: 16.6.1.1.6
Parent bin: RNA processing > organelle machinery > pre-RNA splicing > plastidial RNA splicing
